# Nitrotoluene degradation - Yersinia ruckeri YRB
KEGG pathway yru00633
Organism: Yersinia ruckeri YRB (Prokaryotes > Bacteria > Enterobacteria > Yersinia)
Derived from the reference map by orthology, which does not show that the pathway is active here.
Class: Metabolism > Xenobiotics biodegradation and metabolism

[Reactions]
- Trinitrotoluene => 4-Hydroxylamino-2,6-dinitrotoluene. Trinitrotoluene + 2 NADPH + 2 H+ <=> 4-Hydroxylamino-2,6-dinitrotoluene + 2 NADP+ + H2O (R08014, EC 1.-.-.-). Catalysed by N-ethylmaleimide reductase: nemA (BD65_435).
- Trinitrotoluene => 4-Hydroxylamino-2,6-dinitrotoluene. Trinitrotoluene + 2 NADH + 2 H+ <=> 4-Hydroxylamino-2,6-dinitrotoluene + 2 NAD+ + H2O (R08017, EC 1.-.-.-). Catalysed by N-ethylmaleimide reductase: nemA.
- Trinitrotoluene => 2-Hydroxylamino-4,6-dinitrotoluene. Trinitrotoluene + 2 NADH + 2 H+ <=> 2-Hydroxylamino-4,6-dinitrotoluene + 2 NAD+ + H2O (R08042, EC 1.-.-.-). Catalysed by N-ethylmaleimide reductase: nemA.
